Protein lipoylation via exogenous pathway in Paenibacillus rhizovicinus

Class: Protein modification. Proteins placed by automatic annotation (unreviewed entries).

Sub-pathway: protein N(6)-(lipoyl)lysine from lipoate
Step 1 of 2: lipoate--protein ligase (EC 6.3.1.20). Genes: GZH47_09635 (A0A6C0NY10)
  L-lysyl-[lipoyl-carrier protein] + (R)-lipoate + ATP = N(6)-[(R)-lipoyl]-L-lysyl-[lipoyl-carrier protein] + AMP + diphosphate + H(+) [RHEA:49288]
